IMP biosynthesis via de novo pathway in Octadecabacter ascidiaceicola

Class: Purine metabolism. Proteins placed by automatic annotation (unreviewed entries).

Sub-pathway: IMP from 5-formamido-1-(5-phospho-D-ribosyl)imidazole-4-carboxamide
Step 1 of 1: IMP cyclohydrolase (EC 3.5.4.10); phosphoribosylaminoimidazolecarboxamide formyltransferase (EC 2.1.2.3). Genes: purH (OCA8868_02671, A0A238KJJ0)
  IMP + H2O = 5-formamido-1-(5-phospho-D-ribosyl)imidazole-4-carboxamide [RHEA:18445]
  (6R)-10-formyltetrahydrofolate + 5-amino-1-(5-phospho-beta-D-ribosyl)imidazole-4-carboxamide = 5-formamido-1-(5-phospho-D-ribosyl)imidazole-4-carboxamide + (6S)-5,6,7,8-tetrahydrofolate [RHEA:22192]

Sub-pathway: N(1)-(5-phospho-D-ribosyl)glycinamide from 5-phospho-alpha-D-ribose 1-diphosphate
Step 1 of 2: amidophosphoribosyltransferase (EC 2.4.2.14). Genes: purF (OCA8868_00734, A0A238JP50)
  5-phospho-beta-D-ribosylamine + L-glutamate + diphosphate = 5-phospho-alpha-D-ribose 1-diphosphate + L-glutamine + H2O [RHEA:14905]
Step 2 of 2: phosphoribosylamine--glycine ligase (EC 6.3.4.13). Genes: purD (OCA8868_01453, A0A238K4U9)
  5-phospho-beta-D-ribosylamine + glycine + ATP = N(1)-(5-phospho-beta-D-ribosyl)glycinamide + ADP + phosphate + H(+) [RHEA:17453]

Sub-pathway: N(2)-formyl-N(1)-(5-phospho-D-ribosyl)glycinamide from N(1)-(5-phospho-D-ribosyl)glycinamide (10-formyl THF route)
Step 1 of 1: phosphoribosylglycinamide formyltransferase 1 (EC 2.1.2.2). Genes: purN (OCA8868_00523, A0A238JMC0)
  N(1)-(5-phospho-beta-D-ribosyl)glycinamide + (6R)-10-formyltetrahydrofolate = N(2)-formyl-N(1)-(5-phospho-beta-D-ribosyl)glycinamide + (6S)-5,6,7,8-tetrahydrofolate + H(+) [RHEA:15053]

Sub-pathway: 5-amino-1-(5-phospho-D-ribosyl)imidazole from N(2)-formyl-N(1)-(5-phospho-D-ribosyl)glycinamide
Step 1 of 2: phosphoribosylformylglycinamidine synthase (EC 6.3.5.3). Genes: purL (OCA8868_00427, A0A238JLL4), purS (OCA8868_00513, A0A238JPH5)
  N(2)-formyl-N(1)-(5-phospho-beta-D-ribosyl)glycinamide + L-glutamine + ATP + H2O = 2-formamido-N(1)-(5-O-phospho-beta-D-ribosyl)acetamidine + L-glutamate + ADP + phosphate + H(+) [RHEA:17129]
Step 1 of 2: phosphoribosylformylglycinamidine synthase (EC 6.3.5.3); glutaminase (EC 3.5.1.2). Genes: purQ (OCA8868_00511, A0A238JPR6)
  N(2)-formyl-N(1)-(5-phospho-beta-D-ribosyl)glycinamide + L-glutamine + ATP + H2O = 2-formamido-N(1)-(5-O-phospho-beta-D-ribosyl)acetamidine + L-glutamate + ADP + phosphate + H(+) [RHEA:17129]
  L-glutamine + H2O = L-glutamate + NH4(+) [RHEA:15889]
Step 2 of 2: phosphoribosylformylglycinamidine cyclo-ligase (EC 6.3.3.1). Genes: purM (OCA8868_00524, A0A238JNL6)
  2-formamido-N(1)-(5-O-phospho-beta-D-ribosyl)acetamidine + ATP = 5-amino-1-(5-phospho-beta-D-ribosyl)imidazole + ADP + phosphate + H(+) [RHEA:23032]

Sub-pathway: 5-amino-1-(5-phospho-D-ribosyl)imidazole-4-carboxylate from 5-amino-1-(5-phospho-D-ribosyl)imidazole (N5-CAIR route)
Step 1 of 2: 5-(carboxyamino)imidazole ribonucleotide synthase (EC 6.3.4.18). Genes: purK (OCA8868_01171, A0A238K3F7)
  5-amino-1-(5-phospho-beta-D-ribosyl)imidazole + hydrogencarbonate + ATP = 5-carboxyamino-1-(5-phospho-D-ribosyl)imidazole + ADP + phosphate + 2 H(+) [RHEA:19317]
Step 2 of 2: 5-(carboxyamino)imidazole ribonucleotide mutase (EC 5.4.99.18). Genes: purE (OCA8868_01172, A0A238K4R0)
  5-carboxyamino-1-(5-phospho-D-ribosyl)imidazole + H(+) = 5-amino-1-(5-phospho-D-ribosyl)imidazole-4-carboxylate [RHEA:13193]

Sub-pathway: 5-amino-1-(5-phospho-D-ribosyl)imidazole-4-carboxamide from 5-amino-1-(5-phospho-D-ribosyl)imidazole-4-carboxylate
Step 1 of 2: phosphoribosylaminoimidazolesuccinocarboxamide synthase (EC 6.3.2.6). Genes: purC (OCA8868_00514, A0A238JMP6)
  5-amino-1-(5-phospho-D-ribosyl)imidazole-4-carboxylate + L-aspartate + ATP = (2S)-2-[5-amino-1-(5-phospho-beta-D-ribosyl)imidazole-4-carboxamido]succinate + ADP + phosphate + 2 H(+) [RHEA:22628]
Step 2 of 2: adenylosuccinate lyase (EC 4.3.2.2). Genes: purB (OCA8868_00686, A0A238JQX3)
  N(6)-(1,2-dicarboxyethyl)-AMP = fumarate + AMP [RHEA:16853]
  (2S)-2-[5-amino-1-(5-phospho-beta-D-ribosyl)imidazole-4-carboxamido]succinate = 5-amino-1-(5-phospho-beta-D-ribosyl)imidazole-4-carboxamide + fumarate [RHEA:23920]
